Nucleotide sugar metabolism in Campylobacter curvus DSM 6644
Subsystem of AGORA2 Campylobacter curvus DSM 6644, a genome-scale metabolic model of Campylobacter curvus DSM 6644, version 2.01. It holds 5 reactions and 8 genes.

1. GTP:alpha-D-glucose-1-phosphate guanylyltransferase (AGPGT)
   D-Glucose 1-phosphate + GTP + proton → GDP-glucose + Diphosphate  (cytosol)
   Genes: C514_RS0104910 or kdsB [WP_018136660.1]

2. CDP-3,6-dideoxy-D-glucose 2-epimerase (DDOGE)
   CDP-3,6-dideoxy-D-glucose ⇌ CDP-3,6-dideoxy-D-mannose  (cytosol)
   Genes: C514_RS0100720 or C514_RS0103920 or wecB [WP_009651495.1] or neuC [WP_018135963.1]

3. ADP:glucose-1-phosphate adenylyltransferase (G1PAT)
   ADP + D-Glucose 1-phosphate + proton ⇌ ADP alpha-D-glucoside(2-) + hydrogenphosphate  (cytosol)
   Genes: CCVT_RS06740 [WP_018136225.1]

4. Glucose-1-Phosphate Thymidylyltransferase (G1PTT), EC 2.7.7.24
   dTTP + D-Glucose 1-phosphate + proton → dTDP-glucose(2-) + Diphosphate  (cytosol)

5. DTDPglucose 4, 6-Dehydratase (TDPGDH), EC 4.2.1.46
   dTDP-glucose(2-) → dTDP-4-dehydro-6-deoxy-alpha-D-glucose(2-) + Water  (cytosol)
   Genes: C514_RS0106735